A KEGG organism pathway
Organism: Francisella hispaniensis 3523 (Prokaryotes > Bacteria > other Gammaproteobacteria > Francisella)
Genes are placed on KEGG's reference pathway by orthology. The organism may not use every step.

[Reaction sequence 1]
(1) D-Galactose <=> alpha-D-Galactose (R10619, EC 5.1.3.3). Catalysed by aldose 1-epimerase: FN3523_1162.
(2) alpha-D-Galactose => alpha-D-Galactose 1-phosphate. ATP + alpha-D-Galactose <=> ADP + alpha-D-Galactose 1-phosphate (R01092, EC 2.7.1.6). Catalysed by galactokinase: FN3523_0636.
(3) alpha-D-Galactose 1-phosphate + UDP-glucose <=> UDP-alpha-D-galactose + D-Glucose 1-phosphate. UDP-glucose + alpha-D-Galactose 1-phosphate <=> D-Glucose 1-phosphate + UDP-alpha-D-galactose (R00955, EC 2.7.7.12). Catalysed by UDPglucose--hexose-1-phosphate uridylyltransferase: FN3523_0637.
(4) UDP-alpha-D-galactose <=> UDP-glucose. UDP-glucose <=> UDP-alpha-D-galactose (R00291, EC 5.1.3.2). Catalysed by UDP-glucose 4-epimerase: FN3523_1290.

[Further reactions]
* alpha-D-Glucose <=> alpha-D-Glucose 6-phosphate. ATP + alpha-D-Glucose <=> ADP + alpha-D-Glucose 6-phosphate (R01786, EC 2.7.1.2). Catalysed by glucokinase: FN3523_0421; glucokinase: FN3523_0562, FN3523_0563, FN3523_0975.
* Galactan => D-Galactose. Galactan + H2O <=> D-Galactose + Galactan (R01105, EC 3.2.1.23). Catalysed by beta-galactosidase: FN3523_0488.
* Sucrose => D-Glucose + D-Fructose. Sucrose + H2O <=> D-Fructose + D-Glucose (R00801, EC 3.2.1.20, 3.2.1.26). Catalysed by alpha-glucosidase: FN3523_0899; beta-fructofuranosidase: FN3523_0037.
* Raffinose => Melibiose. Raffinose + H2O <=> Melibiose + D-Fructose (R02410, EC 3.2.1.26). Catalysed by beta-fructofuranosidase: FN3523_0037.
* Stachyose => D-Gal alpha 1->6D-Gal alpha 1->6D-Glucose. Stachyose + H2O <=> D-Gal alpha 1->6D-Gal alpha 1->6D-Glucose + D-Fructose (R03635, EC 3.2.1.26). Catalysed by beta-fructofuranosidase: FN3523_0037.
* D-Glucose 1-phosphate <=> UDP-glucose. UTP + D-Glucose 1-phosphate <=> Diphosphate + UDP-glucose (R00289, EC 2.7.7.9). Catalysed by UTP--glucose-1-phosphate uridylyltransferase: FN3523_0734.
* D-Glucose 1-phosphate <=> alpha-D-Glucose 6-phosphate (R00959, EC 5.4.2.2). Catalysed by phosphoglucomutase: FN3523_0474.

The pathway described above: Galactose metabolism - Francisella hispaniensis 3523
KEGG pathway fcn00052
Class: Metabolism > Carbohydrate metabolism

[Modules complete in this genome]
* Galactose degradation, Leloir pathway, galactose => alpha-D-glucose-1P (M00632)
* UDP-Gal biosynthesis, Gal => UDP-Gal (M00554)
